Valine, leucine and isoleucine biosynthesis in unclassified Lachnoclostridium (metagenomic species pangenome msp_0559)
Subsystem of Gut microbiome atlas model msp_0559, a genome-scale metabolic model of unclassified Lachnoclostridium (metagenomic species pangenome msp_0559). It holds 12 reactions.
The model file names no subsystems; reactions are grouped by the subsystem or pathway that their identifiers have in BiGG, VMH, KEGG or MetaCyc, so a group may be only a fragment of its pathway.

1. rxn00735, EC 1.1.1.85
   NADH + CO2 + 2-Oxobutyrate <=> NAD + D-erythro-3-Methylmalate  (cytosol)

2. rxn02751
   H2O + Citraconate <=> D-erythro-3-Methylmalate  (cytosol)

3. 3-Carboxy-3-hydroxy-4-methylpentanoate 3-methyl-2-oxobutanoate-lyase (rxn00902), EC 2.3.3.13, 4.1.3.12
   H2O + Acetyl-CoA + 3-Methyl-2-oxobutanoate => CoA + H+ + 2-Isopropylmalate  (cytosol)

4. 2-Isopropylmalate hydro-lyase (rxn02789), EC 4.2.1.33
   2-Isopropylmalate <=> H2O + 2-Isopropylmaleate  (cytosol)

5. 3-Isopropylmalate hydro-lyase (rxn02811), EC 4.2.1.33
   3-Isopropylmalate <=> H2O + 2-Isopropylmaleate  (cytosol)

6. (R)-2-Methylmalate hydro-lyase (rxn02749), EC 4.2.1.35
   D-Citramalate <=> H2O + Citraconate  (cytosol)

7. 3-Isopropylmalate:NAD+ oxidoreductase (rxn03062), EC 1.1.1.85
   NAD + 3-Isopropylmalate <=> NADH + H+ + 2-isopropyl-3-oxosuccinate  (cytosol)

8. (R)-2,3-Dihydroxy-3-methylbutanoate:NADP+ oxidoreductase (rxn03068), EC 1.1.1.86
   NADPH + H+ + 2-Oxo-3-hydroxyisovalerate => NADP + 2,3-Dihydroxy-isovalerate  (cytosol)

9. 2-aceto-2-hydroxybutanoate synthase (rxn08043), EC 4.1.3.18
   Pyruvate + H+ + 2-Oxobutyrate => CO2 + 2-Aceto-2-hydroxybutanoate  (cytosol)

10. (S)-2-Aceto-2-hydroxybutanoate:NADP+ oxidoreductase (isomerizing) (rxn03436), EC 1.1.1.86, 5.4.99.3
   2-Aceto-2-hydroxybutanoate <=> (R)-3-Hydroxy-3-methyl-2-oxopentanoate  (cytosol)

11. (R)-2,3-Dihydroxy-3-methylpentanoate:NADP+ oxidoreductase (rxn03435), EC 1.1.1.86
   NADPH + H+ + (R)-3-Hydroxy-3-methyl-2-oxopentanoate => NADP + 2,3-Dihydroxy-3-methylvalerate  (cytosol)

12. (R)-2,3-Dihydroxy-3-methylpentanoate hydro-lyase (rxn03437), EC 4.2.1.9
   2,3-Dihydroxy-3-methylvalerate => H2O + 3MOP  (cytosol)